# RNA processing > messenger ribonucleoparticle (mRNP) export

Organism: Carica papaya
Source: MapMan bin assignment (PLAZA 5.0)

RNA processing > messenger ribonucleoparticle (mRNP) export > TREX/THO mRNP trafficking complex (17):
Cpa.g.sc28.145 Cpa.g.sc188.9 Cpa.g.sc79.29 Cpa.g.sc114.33 Cpa.g.sc14.58 Cpa.g.sc415.3 Cpa.g.sc27.52 Cpa.g.sc2267.1 Cpa.g.sc80.45 Cpa.g.sc259.6 Cpa.g.sc1111.1 Cpa.g.sc2.149 Cpa.g.sc2.153 Cpa.g.sc49.27 Cpa.g.sc51.83 Cpa.g.sc190.14 Cpa.g.sc12.78

RNA processing > messenger ribonucleoparticle (mRNP) export > TREX-2 mRNP trafficking complex (7):
Cpa.g.sc1914.1 Cpa.g.sc33.154 Cpa.g.sc16.69 Cpa.g.sc1.303 Cpa.g.sc124.38 Cpa.g.sc55.154 Cpa.g.sc283.9

RNA processing > messenger ribonucleoparticle (mRNP) export > mRNP remodeling (5):
Cpa.g.sc119.15, Cpa.g.sc119.16, Cpa.g.sc119.18, Cpa.g.sc13.88, Cpa.g.sc5.123

Identifier: 16.10
Parent bin: RNA processing
Child terms with annotated genes: RNA processing > messenger ribonucleoparticle (mRNP) export > TREX/THO mRNP trafficking complex (17); RNA processing > messenger ribonucleoparticle (mRNP) export > TREX-2 mRNP trafficking complex (7); RNA processing > messenger ribonucleoparticle (mRNP) export > mRNP remodeling (5)
